A KEGG organism pathway
Organism: Glutamicibacter sp. ZJUTW (Prokaryotes > Bacteria > Actinomycetota > Glutamicibacter)
Derived from the reference map by orthology, which does not show that the pathway is active here.

Reactions:
- Propanoyl-CoA <=> Propenoyl-CoA. Propanoyl-CoA + Oxygen <=> Propenoyl-CoA + Hydrogen peroxide (R12356, EC 1.3.3.6). Catalysed by acyl-CoA oxidase: F0M17_08105.
- 3-Oxopropanoate => Acetyl-CoA. 3-Oxopropanoate + CoA + NAD+ <=> Acetyl-CoA + CO2 + NADH + H+ (R00705, EC 1.2.1.18, 1.2.1.27). Catalysed by malonate-semialdehyde dehydrogenase (acetylating) / methylmalonate-semialdehyde dehydrogenase: F0M17_12730.
- 3-Oxopropanoate => Acetyl-CoA. 3-Oxopropanoate + CoA + NADP+ <=> Acetyl-CoA + CO2 + NADPH + H+ (R00706, EC 1.2.1.18). Catalysed by malonate-semialdehyde dehydrogenase (acetylating) / methylmalonate-semialdehyde dehydrogenase: F0M17_12730.
- beta-Alanine <=> 3-Oxopropanoate. beta-Alanine + 2-Oxoglutarate <=> 3-Oxopropanoate + L-Glutamate (R00908, EC 2.6.1.19, 2.6.1.55). Catalysed by 4-aminobutyrate aminotransferase / (S)-3-amino-2-methylpropionate transaminase / 5-aminovalerate transaminase: F0M17_03050, gabT (F0M17_11865); taurine---2-oxoglutarate transaminase: F0M17_12735.
- beta-Alanine => Pantothenate. ATP + (R)-Pantoate + beta-Alanine <=> AMP + Diphosphate + Pantothenate (R02473, EC 6.3.2.1). Catalysed by pantoate--beta-alanine ligase: F0M17_00425.
- L-Aspartate => beta-Alanine. L-Aspartate <=> beta-Alanine + CO2 (R00489, EC 4.1.1.11). Catalysed by aspartate 1-decarboxylase: F0M17_13510.
- 3-Ureidopropionate <=> beta-Alanine. 3-Ureidopropionate + H2O <=> beta-Alanine + CO2 + Ammonia (R00905, EC 3.5.1.6). Catalysed by beta-ureidopropionase / N-carbamoyl-L-amino-acid hydrolase: F0M17_13195.
- 3-Aminopropanal => beta-Alanine. 3-Aminopropanal + NAD+ + H2O <=> beta-Alanine + NADH + H+ (R00904, EC 1.2.1.3). Catalysed by aldehyde dehydrogenase (NAD+): F0M17_00265, F0M17_15610.
- 4-Aminobutyraldehyde => 4-Aminobutanoate. 4-Aminobutyraldehyde + NAD+ + H2O <=> 4-Aminobutanoate + NADH + H+ (R02549, EC 1.2.1.3). Catalysed by aldehyde dehydrogenase (NAD+): F0M17_00265, F0M17_15610.
- 1,3-Diaminopropane => 3-Aminopropanal. 1,3-Diaminopropane + Oxygen + H2O <=> 3-Aminopropanal + Ammonia + Hydrogen peroxide (R03139, EC 1.4.3.21). Catalysed by primary-amine oxidase: F0M17_12785.

The pathway described above: beta-Alanine metabolism - Glutamicibacter sp. ZJUTW
KEGG pathway glu00410
Class: Metabolism > Metabolism of other amino acids
